A KEGG organism pathway
Organism: Chroococcidiopsis thermalis (Prokaryotes > Bacteria > Cyanobacteriota > Chroococcidiopsis)
The steps and any description are KEGG's general ones. This genome's genes are matched to them by orthology.

## Reaction sequence 1 (genes listed for only part of it)
(1) Tetrahydrofolate <=> 5,10-Methylenetetrahydrofolate. 5,10-Methylenetetrahydrofolate + Glycine + H2O <=> Tetrahydrofolate + L-Serine (R00945, EC 2.1.2.1). Catalysed by glycine hydroxymethyltransferase: Chro_3071.
(2) 5,10-Methylenetetrahydrofolate <=> 5,10-Methenyltetrahydrofolate. 5,10-Methylenetetrahydrofolate + NADP+ <=> 5,10-Methenyltetrahydrofolate + NADPH (R01220, EC 1.5.1.5). Catalysed by methylenetetrahydrofolate dehydrogenase (NADP+) / methenyltetrahydrofolate cyclohydrolase: Chro_1389.
(3) 5,10-Methenyltetrahydrofolate <=> 10-Formyltetrahydrofolate. 5,10-Methenyltetrahydrofolate + H2O <=> 10-Formyltetrahydrofolate + H+ (R01655, EC 3.5.4.9). Catalysed by methylenetetrahydrofolate dehydrogenase (NADP+) / methenyltetrahydrofolate cyclohydrolase: Chro_1389.
(4) 10-Formyltetrahydrofolate <=> Tetrahydrofolate. Reaction R00943. No gene is listed for this step.

## Further reactions
  5-Methyltetrahydrofolate <=> Tetrahydrofolate. 5-Methyltetrahydrofolate + L-Homocysteine <=> Tetrahydrofolate + L-Methionine (R00946, EC 2.1.1.13). Catalysed by 5-methyltetrahydrofolate--homocysteine methyltransferase: Chro_2226.
  Tetrahydrofolate <=> 5,10-Methylenetetrahydrofolate. [Protein]-S8-aminomethyldihydrolipoyllysine + Tetrahydrofolate <=> Dihydrolipoylprotein + 5,10-Methylenetetrahydrofolate + Ammonia (R04125, EC 2.1.2.10). Catalysed by glycine cleavage system T protein (aminomethyltransferase): Chro_4471, Chro_5374.
  5,10-Methylenetetrahydrofolate <=> Dihydrofolate. dUMP + 5,10-Methylenetetrahydrofolate <=> Dihydrofolate + dTMP (R02101, EC 2.1.1.45). Catalysed by thymidylate synthase: Chro_1646.
  5,10-Methylenetetrahydrofolate => 5-Methyltetrahydrofolate. 5-Methyltetrahydrofolate + NAD+ <=> 5,10-Methylenetetrahydrofolate + NADH + H+ (R07168, EC 1.5.1.54). Catalysed by methylenetetrahydrofolate reductase (NADH): Chro_2472, Chro_0622.
  5,10-Methenyltetrahydrofolate => Folinic acid. Folinic acid <=> 5,10-Methenyltetrahydrofolate + H2O (R02300, EC 2.1.2.10). Catalysed by glycine cleavage system T protein (aminomethyltransferase): Chro_4471, Chro_5374.
  Folinic acid => 5,10-Methenyltetrahydrofolate. ATP + Folinic acid + H+ <=> ADP + Orthophosphate + 5,10-Methenyltetrahydrofolate (R02301, EC 6.3.3.2). Catalysed by 5-formyltetrahydrofolate cyclo-ligase: Chro_2397.
  5,10-Methenyltetrahydrofolate => Tetrahydrofolate. 5'-Phosphoribosylglycinamide + 5,10-Methenyltetrahydrofolate + H2O <=> 5'-Phosphoribosyl-N-formylglycinamide + Tetrahydrofolate (R04326, EC 2.1.2.2). Catalysed by phosphoribosylglycinamide formyltransferase 1: Chro_2362.
  10-Formyltetrahydrofolate => Tetrahydrofolate. 10-Formyltetrahydrofolate + H2O <=> Formate + Tetrahydrofolate (R00944, EC 3.5.1.10). Catalysed by formyltetrahydrofolate deformylase: Chro_0468.
  10-Formyltetrahydrofolate => Tetrahydrofolate. L-Methionyl-tRNA + 10-Formyltetrahydrofolate <=> Tetrahydrofolate + N-Formylmethionyl-tRNA (R03940, EC 2.1.2.9). Catalysed by methionyl-tRNA formyltransferase: Chro_4672.
  10-Formyltetrahydrofolate <=> Tetrahydrofolate. 10-Formyltetrahydrofolate + 5'-Phosphoribosylglycinamide <=> Tetrahydrofolate + 5'-Phosphoribosyl-N-formylglycinamide (R04325, EC 2.1.2.2). Catalysed by phosphoribosylglycinamide formyltransferase 1: Chro_2362.
  10-Formyltetrahydrofolate <=> Tetrahydrofolate. 10-Formyltetrahydrofolate + 1-(5'-Phosphoribosyl)-5-amino-4-imidazolecarboxamide <=> Tetrahydrofolate + 1-(5'-Phosphoribosyl)-5-formamido-4-imidazolecarboxamide (R04560, EC 2.1.2.3). Catalysed by phosphoribosylaminoimidazolecarboxamide formyltransferase / IMP cyclohydrolase: Chro_4670.

Name of this pathway: One carbon pool by folate - Chroococcidiopsis thermalis
KEGG pathway cthe00670
Class: Metabolism > Metabolism of cofactors and vitamins

## Modules complete in this genome
  Glycine cleavage system (M00621)
